Organism: Weissella cibaria. Proteins placed by automatic annotation (unreviewed entries).

Sub-pathway: IMP from 5-formamido-1-(5-phospho-D-ribosyl)imidazole-4-carboxamide
Step 1 of 1: IMP cyclohydrolase (EC 3.5.4.10); phosphoribosylaminoimidazolecarboxamide formyltransferase (EC 2.1.2.3). Genes: purH (QX99_01251, A0A0D1JFL4)
  IMP + H2O = 5-formamido-1-(5-phospho-D-ribosyl)imidazole-4-carboxamide [RHEA:18445]
  (6R)-10-formyltetrahydrofolate + 5-amino-1-(5-phospho-beta-D-ribosyl)imidazole-4-carboxamide = 5-formamido-1-(5-phospho-D-ribosyl)imidazole-4-carboxamide + (6S)-5,6,7,8-tetrahydrofolate [RHEA:22192]

Sub-pathway: N(1)-(5-phospho-D-ribosyl)glycinamide from 5-phospho-alpha-D-ribose 1-diphosphate
Step 1 of 2: amidophosphoribosyltransferase (EC 2.4.2.14). Genes: purF (QX99_01248, A0A0D1LID3)
  5-phospho-beta-D-ribosylamine + L-glutamate + diphosphate = 5-phospho-alpha-D-ribose 1-diphosphate + L-glutamine + H2O [RHEA:14905]
Step 2 of 2: phosphoribosylamine--glycine ligase (EC 6.3.4.13). Genes: purD (QX99_01252, A0A0D1K5C4)
  5-phospho-beta-D-ribosylamine + glycine + ATP = N(1)-(5-phospho-beta-D-ribosyl)glycinamide + ADP + phosphate + H(+) [RHEA:17453]

Sub-pathway: N(2)-formyl-N(1)-(5-phospho-D-ribosyl)glycinamide from N(1)-(5-phospho-D-ribosyl)glycinamide (10-formyl THF route)
Step 1 of 1: phosphoribosylglycinamide formyltransferase 1 (EC 2.1.2.2). Genes: purN (QX99_01250, A0A0D1LYR7)
  N(1)-(5-phospho-beta-D-ribosyl)glycinamide + (6R)-10-formyltetrahydrofolate = N(2)-formyl-N(1)-(5-phospho-beta-D-ribosyl)glycinamide + (6S)-5,6,7,8-tetrahydrofolate + H(+) [RHEA:15053]

Sub-pathway: 5-amino-1-(5-phospho-D-ribosyl)imidazole from N(2)-formyl-N(1)-(5-phospho-D-ribosyl)glycinamide
Step 1 of 2: phosphoribosylformylglycinamidine synthase (EC 6.3.5.3). Genes: purL (QX99_01247, A0A0D1K5B8), purS (QX99_01245, A0A0D1LYS1)
  N(2)-formyl-N(1)-(5-phospho-beta-D-ribosyl)glycinamide + L-glutamine + ATP + H2O = 2-formamido-N(1)-(5-O-phospho-beta-D-ribosyl)acetamidine + L-glutamate + ADP + phosphate + H(+) [RHEA:17129]
Step 1 of 2: phosphoribosylformylglycinamidine synthase (EC 6.3.5.3); glutaminase (EC 3.5.1.2). Genes: purQ (QX99_01246, A0A0D1M6G1)
  N(2)-formyl-N(1)-(5-phospho-beta-D-ribosyl)glycinamide + L-glutamine + ATP + H2O = 2-formamido-N(1)-(5-O-phospho-beta-D-ribosyl)acetamidine + L-glutamate + ADP + phosphate + H(+) [RHEA:17129]
  L-glutamine + H2O = L-glutamate + NH4(+) [RHEA:15889]
Step 2 of 2: phosphoribosylformylglycinamidine cyclo-ligase (EC 6.3.3.1). Genes: purM (QX99_01249, A0A0D1LWD6)
  2-formamido-N(1)-(5-O-phospho-beta-D-ribosyl)acetamidine + ATP = 5-amino-1-(5-phospho-beta-D-ribosyl)imidazole + ADP + phosphate + H(+) [RHEA:23032]

Sub-pathway: 5-amino-1-(5-phospho-D-ribosyl)imidazole-4-carboxylate from 5-amino-1-(5-phospho-D-ribosyl)imidazole (N5-CAIR route)
Step 1 of 2: 5-(carboxyamino)imidazole ribonucleotide synthase (EC 6.3.4.18). Genes: purK_1 (QX99_01243, A0A0D1KFG9)
  5-amino-1-(5-phospho-beta-D-ribosyl)imidazole + hydrogencarbonate + ATP = 5-carboxyamino-1-(5-phospho-D-ribosyl)imidazole + ADP + phosphate + 2 H(+) [RHEA:19317]
Step 2 of 2: 5-(carboxyamino)imidazole ribonucleotide mutase (EC 5.4.99.18). Genes: purE (QX99_01242, A0A0D1LWZ5)
  5-carboxyamino-1-(5-phospho-D-ribosyl)imidazole + H(+) = 5-amino-1-(5-phospho-D-ribosyl)imidazole-4-carboxylate [RHEA:13193]

Sub-pathway: 5-amino-1-(5-phospho-D-ribosyl)imidazole-4-carboxamide from 5-amino-1-(5-phospho-D-ribosyl)imidazole-4-carboxylate
Step 1 of 2: phosphoribosylaminoimidazolesuccinocarboxamide synthase (EC 6.3.2.6). Genes: purC (QX99_01244, A0A0D1LWD3)
  5-amino-1-(5-phospho-D-ribosyl)imidazole-4-carboxylate + L-aspartate + ATP = (2S)-2-[5-amino-1-(5-phospho-beta-D-ribosyl)imidazole-4-carboxamido]succinate + ADP + phosphate + 2 H(+) [RHEA:22628]
Step 2 of 2: adenylosuccinate lyase (EC 4.3.2.2). Genes: purB (QX99_02071, A0A0D1LKT9)
  N(6)-(1,2-dicarboxyethyl)-AMP = fumarate + AMP [RHEA:16853]
  (2S)-2-[5-amino-1-(5-phospho-beta-D-ribosyl)imidazole-4-carboxamido]succinate = 5-amino-1-(5-phospho-beta-D-ribosyl)imidazole-4-carboxamide + fumarate [RHEA:23920]

Pathway: IMP biosynthesis via de novo pathway (purine metabolism) in Weissella cibaria.
